# Butanoate metabolism - Gluconacetobacter diazotrophicus PA1 5 (Brazil)
KEGG pathway gdi00650
Organism: Gluconacetobacter diazotrophicus PA1 5 (Brazil) (Prokaryotes > Bacteria > Alphaproteobacteria > Gluconacetobacter)
The steps and any description are KEGG's general ones. This genome's genes are matched to them by orthology.
Class: Metabolism > Carbohydrate metabolism

[GABA (gamma-Aminobutyrate) shunt (module M00027, partly present)]
1) L-Glutamate => 4-Aminobutanoate. Reaction R00261. No gene is listed for this step.
2) 4-Aminobutanoate <=> Succinate semialdehyde. 4-Aminobutanoate + 2-Oxoglutarate <=> Succinate semialdehyde + L-Glutamate (R01648, EC 2.6.1.19). Catalysed by 4-aminobutyrate aminotransferase / (S)-3-amino-2-methylpropionate transaminase / 5-aminovalerate transaminase: puuE (GDI0277).
3) Succinate semialdehyde => Succinate. Succinate semialdehyde + NAD+ + H2O <=> Succinate + NADH + H+ (R00713, EC 1.2.1.16). Catalysed by succinate-semialdehyde dehydrogenase / glutarate-semialdehyde dehydrogenase: gabD (GDI0345), gabD (GDI0418), gabD (GDI2480), gabD (GDI2698). Alternatively: Succinate semialdehyde + NADP+ + H2O <=> Succinate + NADPH + H+ (R00714, EC 1.2.1.16, 1.2.1.79). Catalysed by succinate-semialdehyde dehydrogenase / glutarate-semialdehyde dehydrogenase: gabD.

[Further reactions]
* Acetyl-CoA <=> Acetoacetyl-CoA. 2 Acetyl-CoA <=> CoA + Acetoacetyl-CoA (R00238, EC 2.3.1.9). Catalysed by acetyl-CoA C-acetyltransferase: GDI1240.
* Succinate <=> Fumarate. Quinone + Succinate <=> Hydroquinone + Fumarate (R02164, EC 1.3.5.1). Catalysed by succinate dehydrogenase flavoprotein subunit: sdhA (GDI1404); succinate dehydrogenase iron-sulfur subunit: sdhB (GDI1403); succinate dehydrogenase cytochrome b subunit: sdhC (GDI1406); succinate dehydrogenase membrane anchor subunit: sdhD (GDI1405).
* (R)-Malate <=> Pyruvate. (R)-Malate + NAD+ <=> Pyruvate + CO2 + NADH + H+ (R00215, EC 1.1.1.83). Catalysed by tartrate dehydrogenase/decarboxylase / D-malate dehydrogenase: GDI0420.
* Pyruvate => (S)-2-Acetolactate. (S)-2-Acetolactate + CO2 <=> 2 Pyruvate (R00226, EC 2.2.1.6). Catalysed by acetolactate synthase I/II/III large subunit: ilvI (GDI0022), GDI2731; acetolactate synthase I/III small subunit: ilvH (GDI0023).
* (R)-Acetoin <=> (R,R)-Butane-2,3-diol. (R,R)-Butane-2,3-diol + NAD+ <=> (R)-Acetoin + NADH + H+ (R02946, EC 1.1.1.4). Catalysed by meso-butanediol dehydrogenase / (S,S)-butanediol dehydrogenase / diacetyl reductase: budA (GDI2623).
* Diacetyl => (R)-Acetoin. (R)-Acetoin + NAD+ <=> Diacetyl + NADH + H+ (R02855, EC 1.1.1.303). Catalysed by meso-butanediol dehydrogenase / (S,S)-butanediol dehydrogenase / diacetyl reductase: budA.
* Diacetyl => (S)-Acetoin. Diacetyl + NADH + H+ <=> (S)-Acetoin + NAD+ (R09078, EC 1.1.1.304). Catalysed by meso-butanediol dehydrogenase / (S,S)-butanediol dehydrogenase / diacetyl reductase: budA.
* (S)-Acetoin <=> (S,S)-Butane-2,3-diol. (S,S)-Butane-2,3-diol + NAD+ <=> (S)-Acetoin + NADH + H+ (R03707, EC 1.1.1.76). Catalysed by meso-butanediol dehydrogenase / (S,S)-butanediol dehydrogenase / diacetyl reductase: budA.
* Crotonoyl-CoA <=> (S)-3-Hydroxybutanoyl-CoA. (S)-3-Hydroxybutanoyl-CoA <=> Crotonoyl-CoA + H2O (R03026, EC 4.2.1.150). Catalysed by short-chain-enoyl-CoA hydratase: paaF (GDI0320).
* (R)-3-Hydroxybutanoyl-CoA <=> Acetoacetyl-CoA. (R)-3-Hydroxybutanoyl-CoA + NADP+ <=> Acetoacetyl-CoA + NADPH + H+ (R01977, EC 1.1.1.36). Catalysed by acetoacetyl-CoA reductase: GDI3305.
* (R)-3-Hydroxybutanoyl-CoA <=> Poly-beta-hydroxybutyrate. n (R)-3-Hydroxybutanoyl-CoA <=> Poly-beta-hydroxybutyrate + n CoA (R04254, EC 2.3.1.304). Catalysed by poly[(R)-3-hydroxyalkanoate] polymerase subunit PhaC: phbC (GDI3304).
* Succinyl-CoA <=> Succinate. Succinyl-CoA + Acetate <=> Acetyl-CoA + Succinate (R10343, EC 2.8.3.18). Catalysed by succinyl-CoA:acetate CoA-transferase: GDI1836.
* meso-2,3-Butanediol <=> (R)-Acetoin. meso-2,3-Butanediol + NAD+ <=> (R)-Acetoin + NADH + H+ (R10505, EC 1.1.1.-). Catalysed by meso-butanediol dehydrogenase / (S,S)-butanediol dehydrogenase / diacetyl reductase: budA.

[Compounds on the reference map, across all species]
Pyruvate; Acetyl-CoA; L-Glutamate; 2-Oxoglutarate; Succinate; Succinyl-CoA; Fumarate; Methanol; Butanoyl-CoA; Acetoacetate; Acetone; Succinate semialdehyde; Butanoic acid; Acetoacetyl-CoA; 4-Aminobutanoate; (S)-3-Hydroxy-3-methylglutaryl-CoA; (R)-Malate; Diacetyl; (R)-Acetoin; Crotonoyl-CoA; 4-Hydroxybutanoic acid; (R)-3-Hydroxybutanoate; (S)-3-Hydroxybutanoyl-CoA; Maleic acid; Butanal; (S)-Acetoin; Propan-2-ol; Vinylacetyl-CoA; Glutaconyl-1-CoA; Butanoylphosphate; 2-Hydroxyglutarate; (R,R)-Butane-2,3-diol; (S,S)-Butane-2,3-diol; 2-Hydroxyglutaryl-CoA; (R)-3-Hydroxybutanoyl-CoA; (R)-3-((R)-3-Hydroxybutanoyloxy)butanoate; (S)-2-Acetolactate; 1-Butanol; Poly-beta-hydroxybutyrate; 3-Butynoate; 3-Butyn-1-al; 3-Butyn-1-ol; 4-Hydroxybutyryl-CoA; Methyl acetate; meso-2,3-Butanediol; Propane; Butane

[Related pathways]
* Glycolysis / Gluconeogenesis; Citrate cycle (TCA cycle); Alanine, aspartate and glutamate metabolism; Arginine and proline metabolism; Pyruvate metabolism; Vitamin B6 metabolism
